Pyridoxine 5'-phosphate biosynthesis in Nitrosomonas eutropha C91

Class: Cofactor biosynthesis. Proteins placed by automatic annotation (unreviewed entries).

Sub-pathway: pyridoxine 5'-phosphate from D-erythrose 4-phosphate
Step 3 of 5: phosphoserine transaminase (EC 2.6.1.52). Genes: serC (Neut_1572, Q0AFR6)
  4-(phosphooxy)-L-threonine + 2-oxoglutarate = (R)-3-hydroxy-2-oxo-4-phosphooxybutanoate + L-glutamate [RHEA:16573]
  O-phospho-L-serine + 2-oxoglutarate = 3-phosphooxypyruvate + L-glutamate [RHEA:14329]
Step 4 of 5: 4-hydroxythreonine-4-phosphate dehydrogenase (EC 1.1.1.262). Genes: pdxA (Neut_1218, Q0AGQ9)
  4-(phosphooxy)-L-threonine + NAD(+) = 3-amino-2-oxopropyl phosphate + CO2 + NADH [RHEA:32275]
